Redox homeostasis > ascorbate-based redox regulation > monodehydroascorbate reductase (MDAR)
Arabidopsis thaliana, MapMan bin assignment (PLAZA 5.0)

Identifier: 10.5.2
Parent bin: Redox homeostasis > ascorbate-based redox regulation

Genes assigned to this bin (5):
ATMDAR2, MDAR1, MDAR4, MDAR6, MDHAR
